Organism: Marivibrio halodurans. Proteins placed by automatic annotation (unreviewed entries).

Sub-pathway: 1-deoxy-D-xylulose 5-phosphate from D-glyceraldehyde 3-phosphate and pyruvate
Step 1 of 1: 1-deoxy-D-xylulose-5-phosphate synthase (EC 2.2.1.7). Genes: dxs (KAJ83_11535, A0A8J7RZM7)
  D-glyceraldehyde 3-phosphate + pyruvate + H(+) = 1-deoxy-D-xylulose 5-phosphate + CO2 [RHEA:12605]

Pathway: 1-deoxy-D-xylulose 5-phosphate biosynthesis (metabolic intermediate biosynthesis) in Marivibrio halodurans.
